Lipoprotein biosynthesis (diacylglyceryl transfer) in Empedobacter brevis NBRC 14943 = ATCC 43319

Class: Protein modification. Proteins placed by automatic annotation (unreviewed entries).

Member: phosphatidylglycerol--prolipoprotein diacylglyceryl transferase (EC 2.5.1.145). Genes: lgt (EB1_08250, A0A511NE08)
  L-cysteinyl-[prolipoprotein] + a 1,2-diacyl-sn-glycero-3-phospho-(1'-sn-glycerol) = an S-1,2-diacyl-sn-glyceryl-L-cysteinyl-[prolipoprotein] + sn-glycerol 1-phosphate + H(+) [RHEA:56712]
